Unassigned in Blautia wexlerae ERR1022425
Subsystem of AGORA2 Blautia wexlerae ERR1022425, a genome-scale metabolic model of Blautia wexlerae ERR1022425, version 2.01. It holds 4 reactions and 4 genes.

- H+ + Oxaloacetate => CO2 + Pyruvate in the cytosol. Oxaloacetate Decarboxylase (EC 1.1.1.38, 1.1.1.40, 4.1.1.-, 4.1.1.3), encoded by ERR1022425.contigs.RAST.CDS.1208 or ERR1022425.contigs.RAST.CDS.1207. KEGG R00219; MetaNetX MNXR102097.
- ATP + D-glycerate => 3-Phospho-D-glycerate + ADP + H+ in the cytosol. ATP:(R)-Glycerate 3-Phosphotransferase Ec:2.7.1.31, encoded by ERR1022425.contigs.RAST.CDS.3470. MetaNetX MNXR2756.
- Isocitrate + NADP+ <=> oxalatosuccinate(3-) + H+ + NADPH in the cytosol. Isocitrate:NADP+ Oxidoreductase (Decarboxylating) Ec:1.1.1.42, encoded by ERR1022425.contigs.RAST.CDS.2806. KEGG R01899; MetaNetX MNXR105340.
- oxalatosuccinate(3-) + H+ => 2-Oxoglutarate + CO2 in the cytosol. Oxalosuccinate:NADP+ Oxidoreductase (Decarboxylating) Ec:1.1.1.42, encoded by ERR1022425.contigs.RAST.CDS.2806. KEGG R00268; MetaNetX MNXR105305.